# Folate biosynthesis - Marinilongibacter aquaticus
KEGG pathway maqa00790
Organism: Marinilongibacter aquaticus (Prokaryotes > Bacteria > Bacteroidota > Marinilongibacter)
Projected from a reference pathway through KEGG orthologs, so not all of it need apply to this organism.
Class: Metabolism > Metabolism of cofactors and vitamins

[Tetrahydrofolate biosynthesis, GTP => THF (module M00126, complete in this genome)]
(1) GTP => Formamidopyrimidine nucleoside triphosphate. GTP + H2O <=> Formamidopyrimidine nucleoside triphosphate (R00428, EC 3.5.4.16). Catalysed by GTP cyclohydrolase IA: folE (LAG90_03350).
(2) Formamidopyrimidine nucleoside triphosphate => 2,5-Diaminopyrimidine nucleoside triphosphate. Formamidopyrimidine nucleoside triphosphate + H2O <=> 2,5-Diaminopyrimidine nucleoside triphosphate + Formate (R05046, EC 3.5.4.16). Catalysed by GTP cyclohydrolase IA: folE.
(3) 2,5-Diaminopyrimidine nucleoside triphosphate <=> 2,5-Diamino-6-(5'-triphosphoryl-3',4'-trihydroxy-2'-oxopentyl)-amino-4-oxopyrimidine (R05048, EC 3.5.4.16). Catalysed by GTP cyclohydrolase IA: folE.
(4) 2,5-Diamino-6-(5'-triphosphoryl-3',4'-trihydroxy-2'-oxopentyl)-amino-4-oxopyrimidine => 7,8-Dihydroneopterin 3'-triphosphate. 7,8-Dihydroneopterin 3'-triphosphate + H2O <=> 2,5-Diamino-6-(5'-triphosphoryl-3',4'-trihydroxy-2'-oxopentyl)-amino-4-oxopyrimidine (R04639, EC 3.5.4.16). Catalysed by GTP cyclohydrolase IA: folE.
(5) 7,8-Dihydroneopterin 3'-triphosphate => Dihydroneopterin phosphate. Reaction R04638. No gene is listed for this step.
(6) Dihydroneopterin phosphate => 7,8-Dihydroneopterin. Reaction R04621. No gene is listed for this step.
- Alternative to steps 5-6: 7,8-Dihydroneopterin 3'-triphosphate => 7,8-Dihydroneopterin. 7,8-Dihydroneopterin 3'-triphosphate + 3 H2O <=> 7,8-Dihydroneopterin + 3 Orthophosphate (R04620, EC 3.1.3.1). Catalysed by alkaline phosphatase D: LAG90_03140.
(7) 7,8-Dihydroneopterin => 6-(Hydroxymethyl)-7,8-dihydropterin. 7,8-Dihydroneopterin <=> Glycolaldehyde + 6-(Hydroxymethyl)-7,8-dihydropterin (R03504, EC 4.1.2.25). Catalysed by 7,8-dihydroneopterin aldolase/epimerase/oxygenase: folB (LAG90_16000).
(8) 6-(Hydroxymethyl)-7,8-dihydropterin => 6-Hydroxymethyl-7,8-dihydropterin diphosphate. ATP + 6-(Hydroxymethyl)-7,8-dihydropterin <=> AMP + 6-Hydroxymethyl-7,8-dihydropterin diphosphate (R03503, EC 2.7.6.3). Catalysed by 2-amino-4-hydroxy-6-hydroxymethyldihydropteridine diphosphokinase: folK (LAG90_03860).
(9) From the product of step 7: 6-(Hydroxymethyl)-7,8-dihydropterin => Dihydropteroate. 6-(Hydroxymethyl)-7,8-dihydropterin + 4-Aminobenzoate <=> Dihydropteroate + H2O (R03066, EC 2.5.1.15). Catalysed by dihydropteroate synthase: folP (LAG90_16605).
(10) From the product of step 8: 6-Hydroxymethyl-7,8-dihydropterin diphosphate => Dihydropteroate. 6-Hydroxymethyl-7,8-dihydropterin diphosphate + 4-Aminobenzoate <=> Diphosphate + Dihydropteroate (R03067, EC 2.5.1.15). Catalysed by dihydropteroate synthase: folP.
(11) Dihydropteroate => Dihydrofolate. ATP + Dihydropteroate + L-Glutamate <=> ADP + Orthophosphate + Dihydrofolate (R02237, EC 6.3.2.12, 6.3.2.17). Catalysed by dihydrofolate synthase / folylpolyglutamate synthase: LAG90_02170.
(12) Dihydrofolate <=> Tetrahydrofolate. Tetrahydrofolate + NAD+ <=> Dihydrofolate + NADH + H+ (R00936, EC 1.5.1.3). Catalysed by dihydrofolate reductase: LAG90_07205. Alternatively: Tetrahydrofolate + NADP+ <=> Dihydrofolate + NADPH + H+ (R00939, EC 1.5.1.3). Catalysed by dihydrofolate reductase: LAG90_07205.

[PreQ1 biosynthesis, GTP => 7-Aminomethyl-7-deazaguanine (module M00988, partly present)]
(1) GTP => Formamidopyrimidine nucleoside triphosphate. Reaction R00428 (folE), as in step 1 of module M00126.
(2) Formamidopyrimidine nucleoside triphosphate => 2,5-Diaminopyrimidine nucleoside triphosphate. Reaction R05046 (folE), as in step 2 of module M00126.
(3) 2,5-Diaminopyrimidine nucleoside triphosphate => 2,5-Diamino-6-(5'-triphosphoryl-3',4'-trihydroxy-2'-oxopentyl)-amino-4-oxopyrimidine. Reaction R05048 (folE), as in step 3 of module M00126.
(4) 2,5-Diamino-6-(5'-triphosphoryl-3',4'-trihydroxy-2'-oxopentyl)-amino-4-oxopyrimidine => 7,8-Dihydroneopterin 3'-triphosphate. Reaction R04639 (folE), as in step 4 of module M00126.
(5) 7,8-Dihydroneopterin 3'-triphosphate => 6-Carboxy-5,6,7,8-tetrahydropterin. 7,8-Dihydroneopterin 3'-triphosphate + H2O <=> 6-Carboxy-5,6,7,8-tetrahydropterin + Acetaldehyde + Triphosphate (R09959, EC 4.1.2.50). Catalysed by 6-pyruvoyltetrahydropterin/6-carboxytetrahydropterin synthase: LAG90_16630, LAG90_03355.
(6) 6-Carboxy-5,6,7,8-tetrahydropterin => 7-Carboxy-7-carbaguanine. 6-Carboxy-5,6,7,8-tetrahydropterin <=> 7-Carboxy-7-carbaguanine + Ammonia (R10002, EC 4.3.99.3). Catalysed by 7-carboxy-7-deazaguanine synthase: LAG90_00435.
(7) 7-Carboxy-7-carbaguanine => 7-Cyano-7-carbaguanine. Reaction R09978. No gene is listed for this step.
(8) 7-Cyano-7-carbaguanine => 7-Aminomethyl-7-carbaguanine. Reaction R07605. No gene is listed for this step.

[Molybdenum cofactor biosynthesis, GTP => molybdenum cofactor (module M00880, partly present)]
(1) GTP => (8S)-3',8-Cyclo-7,8-dihydroguanosine 5'-triphosphate. GTP + S-Adenosyl-L-methionine + Reduced acceptor <=> (8S)-3',8-Cyclo-7,8-dihydroguanosine 5'-triphosphate + 5'-Deoxyadenosine + L-Methionine + Acceptor (R09394, EC 4.1.99.22). Catalysed by GTP 3',8-cyclase: moaA (LAG90_11000).
(2) (8S)-3',8-Cyclo-7,8-dihydroguanosine 5'-triphosphate => Precursor Z. (8S)-3',8-Cyclo-7,8-dihydroguanosine 5'-triphosphate + H2O <=> Precursor Z + Diphosphate (R11372, EC 4.6.1.17). Catalysed by cyclic pyranopterin monophosphate synthase: moaC (LAG90_11365).
(3) Precursor Z => Molybdopterin. Precursor Z + 2 Thiocarboxy-[sulfur-carrier protein] <=> Molybdopterin + 2 Sulfur-carrier protein (R09395, EC 2.8.1.12). Catalysed by molybdopterin synthase catalytic subunit: LAG90_11375.
(4) Molybdopterin => Adenylated molybdopterin. Reaction R09726. No gene is listed for this step.
(5) Adenylated molybdopterin => Molybdoenzyme molybdenum cofactor. Reaction R09735. No gene is listed for this step.

[Further reactions]
- GTP => 2,5-Diamino-6-(5-phospho-D-ribosylamino)pyrimidin-4(3H)-one. GTP + 4 H2O <=> Formate + 2,5-Diamino-6-(5-phospho-D-ribosylamino)pyrimidin-4(3H)-one + 2 Orthophosphate (R00425, EC 3.5.4.25). Catalysed by 3,4-dihydroxy 2-butanone 4-phosphate synthase / GTP cyclohydrolase II: LAG90_07345.
- 7,8-Dihydroneopterin 3'-triphosphate => 6-Pyruvoyltetrahydropterin. 7,8-Dihydroneopterin 3'-triphosphate <=> 6-Pyruvoyltetrahydropterin + Triphosphate (R04286, EC 4.2.3.12). Catalysed by 6-pyruvoyltetrahydropterin/6-carboxytetrahydropterin synthase: LAG90_16630, LAG90_03355.
- 7,8-Dihydroneopterin => 7,8-Dihydroxanthopterin. 7,8-Dihydroneopterin + Oxygen <=> 7,8-Dihydroxanthopterin + Formate + Glycolaldehyde (R11037, EC 1.13.11.81). Catalysed by 7,8-dihydroneopterin aldolase/epimerase/oxygenase: folB.
- 7,8-Dihydroneopterin <=> 7,8-Dihydromonapterin (R11073, EC 5.1.99.8). Catalysed by 7,8-dihydroneopterin aldolase/epimerase/oxygenase: folB.
- Dihydrofolate <=> Folate. Dihydrofolate + NAD+ <=> Folate + NADH + H+ (R02235, EC 1.5.1.3). Catalysed by dihydrofolate reductase: LAG90_07205.
- Folate => Tetrahydrofolate. Tetrahydrofolate + 2 NAD+ <=> Folate + 2 NADH + 2 H+ (R00937, EC 1.5.1.3). Catalysed by dihydrofolate reductase: LAG90_07205.
- Tetrahydrofolate <=> THF-L-glutamate. ATP + Tetrahydrofolate + L-Glutamate <=> ADP + Orthophosphate + THF-L-glutamate (R00942, EC 6.3.2.17). Catalysed by dihydrofolate synthase / folylpolyglutamate synthase: LAG90_02170.
- Folate => Tetrahydrofolate. Tetrahydrofolate + 2 NADP+ <=> Folate + 2 NADPH + 2 H+ (R00940, EC 1.5.1.3). Catalysed by dihydrofolate reductase: LAG90_07205.
- Dihydrofolate <=> Folate. Dihydrofolate + NADP+ <=> Folate + NADPH + H+ (R02236, EC 1.5.1.3). Catalysed by dihydrofolate reductase: LAG90_07205.
- 4a-Hydroxytetrahydrobiopterin => Dihydrobiopterin. 4a-Hydroxytetrahydrobiopterin <=> Dihydrobiopterin + H2O (R04734, EC 4.2.1.96). Catalysed by 4a-hydroxytetrahydrobiopterin dehydratase: LAG90_02085.
- 7,8-Dihydrobiopterin => Tetrahydrobiopterin. Tetrahydrobiopterin + NADP+ <=> 7,8-Dihydrobiopterin + NADPH + H+ (R11765, EC 1.5.1.3). Catalysed by dihydrofolate reductase: LAG90_07205.
- Chorismate => 4-Amino-4-deoxychorismate. Chorismate + L-Glutamine <=> 4-Amino-4-deoxychorismate + L-Glutamate (R01716, EC 2.6.1.85). Catalysed by para-aminobenzoate synthetase component I: LAG90_06650.
- THF-polyglutamate <=> THF-polyglutamate. ATP + THF-polyglutamate(n) + L-Glutamate <=> ADP + Orthophosphate + THF-polyglutamate(n+1) (R04241, EC 6.3.2.17). Catalysed by dihydrofolate synthase / folylpolyglutamate synthase: LAG90_02170.

[Compounds on the reference map, across all species]
GTP; Tetrahydrofolate; 5-Phospho-alpha-D-ribose 1-diphosphate; 4-Hydroxybenzoate; Chorismate; Glycolaldehyde; Dihydrobiopterin; Tetrahydrobiopterin; Dihydrofolate; Folate; 4-Aminobenzoate; Sepiapterin; Dihydropteroate; 5,6,7,8-Tetrahydromethanopterin; 6-(Hydroxymethyl)-7,8-dihydropterin; 2,5-Diamino-6-(5-phospho-D-ribosylamino)pyrimidin-4(3H)-one; Pyrimidodiazepine; 7,8-Dihydrobiopterin; THF-polyglutamate; 6-Pyruvoyltetrahydropterin; 6-Lactoyl-5,6,7,8-tetrahydropterin; 6-Hydroxymethyl-7,8-dihydropterin diphosphate; 7,8-Dihydroneopterin; 7,8-Dihydroneopterin 3'-triphosphate; Formamidopyrimidine nucleoside triphosphate; 2,5-Diaminopyrimidine nucleoside triphosphate; Molybdopterin; Dihydroneopterin phosphate; Neopterin; 7,8-Dihydromethanopterin; 2,5-Diamino-6-(5'-triphosphoryl-3',4'-trihydroxy-2'-oxopentyl)-amino-4-oxopyrimidine; Biopterin; THF-L-glutamate; 4-Amino-4-deoxychorismate; 4a-Hydroxytetrahydrobiopterin; 7-Cyano-7-carbaguanine; 7-Aminomethyl-7-carbaguanine; Molybdoenzyme molybdenum cofactor; Precursor Z; Tetrahydrosarcinapterin; Adenylated molybdopterin; Guanylyl molybdenum cofactor; 6-Carboxy-5,6,7,8-tetrahydropterin; 7-Carboxy-7-carbaguanine; L-threo-Tetrahydrobiopterin; 4-(beta-D-Ribofuranosyl)aniline 5'-phosphate; N-[(7,8-Dihydropterin-6-yl)methyl]-4-(beta-D-ribofuranosyl)aniline 5'-phosphate; 7,8-Dihydroneopterin 2'-phosphate; 7,8-Dihydroneopterin 2',3'-cyclic phosphate; 5,6,7,8-Tetrahydromonapterin; 7,8-Dihydromonapterin; 7,8-Dihydroxanthopterin; 7,8-Dihydromonapterin 3'-triphosphate; 4-(beta-D-Ribofuranosyl)phenol 5'-phosphate; (8S)-3',8-Cyclo-7,8-dihydroguanosine 5'-triphosphate; Cytidylyl molybdenum cofactor; Thio-molybdenum cofactor; 6-(1'-Hydroxy-2'-oxopropyl)-tetrahydropterin

[Modules complete in this genome]
- Tetrahydrofolate biosynthesis, GTP => THF (M00126)

[Related pathways]
- Purine metabolism; Benzoate degradation; Phenylalanine, tyrosine and tryptophan biosynthesis; One carbon pool by folate; Methane metabolism
